Nitrate reduction (denitrification) in Thalassorhabdomicrobium marinisediminis

Class: Nitrogen metabolism. Proteins placed by automatic annotation (unreviewed entries).

Sub-pathway: dinitrogen from nitrate
Step 2 of 4: nitrite reductase (NO-forming) (EC 1.7.2.1). Genes: nirK (DC363_08880, A0A2T7FWT6)
  nitric oxide + Fe(III)-[cytochrome c] + H2O = Fe(II)-[cytochrome c] + nitrite + 2 H(+) [RHEA:15233]
Step 4 of 4: nitrous-oxide reductase (EC 1.7.2.4). Genes: nosZ (DC363_06105, A0A2T7FZ24)
  N2 + 2 Fe(III)-[cytochrome c] + H2O = nitrous oxide + 2 Fe(II)-[cytochrome c] + 2 H(+) [RHEA:43108]
